Isopentenyl diphosphate biosynthesis via DXP pathway in Aurantiacibacter zhengii

Class: Isoprenoid biosynthesis. Proteins placed by automatic annotation (unreviewed entries).

Sub-pathway: isopentenyl diphosphate from 1-deoxy-D-xylulose 5-phosphate
Step 1 of 6: 1-deoxy-D-xylulose-5-phosphate reductoisomerase (EC 1.1.1.267). Genes: dxr (D2V07_13875, A0A418NQR9)
  2-C-methyl-D-erythritol 4-phosphate + NADP(+) = 1-deoxy-D-xylulose 5-phosphate + NADPH + H(+) [RHEA:13717]
Step 3 of 6: 4-(cytidine 5'-diphospho)-2-C-methyl-D-erythritol kinase (EC 2.7.1.148). Genes: ispE (D2V07_00040, A0A418NVS6)
  4-CDP-2-C-methyl-D-erythritol + ATP = 4-CDP-2-C-methyl-D-erythritol 2-phosphate + ADP + H(+) [RHEA:18437]
Step 4 of 6: 2-C-methyl-D-erythritol 2,4-cyclodiphosphate synthase (EC 4.6.1.12); 2-C-methyl-D-erythritol 4-phosphate cytidylyltransferase (EC 2.7.7.60). Genes: ispDF (D2V07_01015, A0A418NXM4)
  4-CDP-2-C-methyl-D-erythritol 2-phosphate = 2-C-methyl-D-erythritol 2,4-cyclic diphosphate + CMP [RHEA:23864]
  2-C-methyl-D-erythritol 4-phosphate + CTP + H(+) = 4-CDP-2-C-methyl-D-erythritol + diphosphate [RHEA:13429]
Step 5 of 6: (E)-4-hydroxy-3-methylbut-2-enyl-diphosphate synthase (flavodoxin) (EC 1.17.7.3). Genes: ispG (D2V07_12610, A0A418NR57)
  (2E)-4-hydroxy-3-methylbut-2-enyl diphosphate + oxidized [flavodoxin] + H2O + 2 H(+) = 2-C-methyl-D-erythritol 2,4-cyclic diphosphate + reduced [flavodoxin] [RHEA:43604]
Step 6 of 6: 4-hydroxy-3-methylbut-2-enyl diphosphate reductase (EC 1.17.7.4). Genes: ispH (D2V07_06110, A0A418NUQ1)
  isopentenyl diphosphate + 2 oxidized [2Fe-2S]-[ferredoxin] + H2O = (2E)-4-hydroxy-3-methylbut-2-enyl diphosphate + 2 reduced [2Fe-2S]-[ferredoxin] + 2 H(+) [RHEA:24488]
  dimethylallyl diphosphate + 2 oxidized [2Fe-2S]-[ferredoxin] + H2O = (2E)-4-hydroxy-3-methylbut-2-enyl diphosphate + 2 reduced [2Fe-2S]-[ferredoxin] + 2 H(+) [RHEA:24825]
